EMBL GEMs Defluviitoga tunisiensis: Glycolysis / Gluconeogenesis
Organism: Defluviitoga tunisiensis
19 reactions and 23 genes.
The model file names no subsystems; reactions are grouped by the subsystem or pathway that their identifiers have in BiGG, VMH, KEGG or MetaCyc, so a group may be only a fragment of its pathway.

- D-Glycerate 2-phosphate <-> H2O + Phosphoenolpyruvate in the cytosol. Enolase (EC 4.2.1.11), encoded by eno [WP_045088128_1].
- ADP + H+ + Phosphoenolpyruvate -> ATP + Pyruvate in the cytosol. Pyruvate kinase (EC 2.7.1.40), encoded by pyk [WP_045088070_1].
- L-Lactate + Nicotinamide adenine dinucleotide <-> H+ + Nicotinamide adenine dinucleotide - reduced + Pyruvate in the cytosol. L-lactate dehydrogenase (EC 1.1.1.27), encoded by ACZ5LC_RS07690 [WP_045087021_1].
- D-Glycerate 2-phosphate <-> 3-Phospho-D-glycerate in the cytosol. Phosphoglycerate mutase (EC 5.4.2.12), encoded by WP_045087731.1 or WP_084217206.1.
- 3-Phospho-D-glycerate + ATP <-> 3-Phospho-D-glyceroyl phosphate + ADP in the cytosol. Phosphoglycerate kinase (EC 2.7.2.3), encoded by WP_045087996.1.
- Glyceraldehyde 3-phosphate + Nicotinamide adenine dinucleotide + Phosphate <-> 3-Phospho-D-glyceroyl phosphate + H+ + Nicotinamide adenine dinucleotide - reduced in the cytosol. Glyceraldehyde-3-phosphate dehydrogenase (EC 1.2.1.59), encoded by gap [WP_045087995_1].
- D-Fructose 6-phosphate <-> Dihydroxyacetone + Glyceraldehyde 3-phosphate in the cytosol. Fructose 6-phosphate aldolase (EC 4.1.2), no gene assigned.
- D-Fructose 1,6-bisphosphate <-> Dihydroxyacetone phosphate + Glyceraldehyde 3-phosphate in the cytosol. Fructose-bisphosphate aldolase (EC 4.1.2.13), encoded by WP_045087321.1 or fba [WP_045087368_1].
- Dihydroxyacetone phosphate <-> Glyceraldehyde 3-phosphate in the cytosol. Triose-phosphate isomerase (EC 5.3.1.1), encoded by WP_045087996.1.
- D-Fructose 1,6-bisphosphate + H2O -> D-Fructose 6-phosphate + Phosphate in the cytosol. Fructose-bisphosphatase (EC 3.1.3.11), encoded by glpX [WP_045087144_1] or WP_045087748.1.
- ATP + D-Fructose 6-phosphate -> ADP + D-Fructose 1,6-bisphosphate + H+ in the cytosol. Phosphofructokinase (EC 2.7.1.11), encoded by WP_045088375.1 or pfkA [WP_045088678_1].
- D-Glucose 6-phosphate <-> D-Fructose 6-phosphate in the cytosol. Glucose-6-phosphate isomerase (EC 5.3.1.9), encoded by ACZ5LC_RS00100 [WP_045087393_1].
- D-Glucose 6-phosphate + H2O -> D-Glucose + Phosphate in the cytosol. Glucose-6-phosphate phosphatase (EC 3.1.3.9), encoded by WP_045087739.1.
- ATP + D-Glucose -> ADP + D-Glucose 6-phosphate + H+ in the cytosol. Hexokinase (D-glucose:ATP) (EC 2.7.1.2), encoded by WP_045087636.1 or ACZ5LC_RS04935 [WP_045088076_1] or ACZ5LC_RS07270 [WP_045088455_1].
- Glycogen -> Branching glycogen in the cytosol. 1,4-alpha-glucan branching enzyme (glycogen -> bglycogen) (EC 2.4.1.18), encoded by glgB [WP_045087168_1].
- Branching glycogen -> Glycogen in the cytosol. Glycogen debranching enzyme (bglycogen -> glycogen) (EC 2.4.1.18), no gene assigned.
- Glycogen + Phosphate -> D-Glucose 1-phosphate in the cytosol. Glycogen phosphorylase, encoded by glgB [WP_045087168_1] or WP_045087952.1.
- ATP + D-Glucose 1-phosphate + H+ -> ADPglucose + Diphosphate in the cytosol. Glucose-1-phosphate adenylyltransferase (EC 2.7.7.27), encoded by glgD [WP_045087221_1] or ACZ5LC_RS08930 [WP_045087222_1].
- ADPglucose -> ADP + Glycogen + H+ in the cytosol. Glycogen synthase (ADPGlc) (EC 2.4.1.21), encoded by WP_045087536.1.